Flagellar assembly - Fictibacillus enclensis
KEGG pathway fec02040
Organism: Fictibacillus enclensis (Prokaryotes > Bacteria > Bacilli > Fictibacillus)
The steps and any description are KEGG's general ones. This genome's genes are matched to them by orthology.
Only part of this genome's gene assignments is listed here.
Class: Cellular Processes > Cell motility

Genes:
- flgB (QNH15_11085): flagellar basal-body rod protein FlgB [K02387]
- flgC (QNH15_11090): flagellar basal-body rod protein FlgC [K02388]
- flgD (QNH15_11135): flagellar basal-body rod modification protein FlgD [K02389]
- flgG (QNH15_11140): flagellar hook protein FlgE [K02390]
- flgK (QNH15_21745): flagellar hook-associated protein 1 [K02396]
- flgL (QNH15_21740): flagellar hook-associated protein 3 FlgL [K02397]
- flgM (QNH15_09010): negative regulator of flagellin synthesis FlgM [K02398]
- flgM (QNH15_21755): negative regulator of flagellin synthesis FlgM [K02398]
- flhA (QNH15_11195): flagellar biosynthesis protein FlhA [K02400]
- flhB (QNH15_11190): flagellar biosynthesis protein FlhB [K02401]
- fliD (QNH15_21700): flagellar hook-associated protein 2 [K02407]
- fliE (QNH15_11095): flagellar hook-basal body complex protein FliE [K02408]
- fliF (QNH15_11100): flagellar M-ring protein FliF [K02409]
- fliG (QNH15_11105): flagellar motor switch protein FliG [K02410]
- fliH (QNH15_11110): flagellar assembly protein FliH [K02411]
- fliI (QNH15_11115): flagellum-specific ATP synthase [K02412; EC 7.4.2.8]
- fliJ (QNH15_11120): flagellar protein FliJ [K02413]
- QNH15_11130: flagellar hook-length control protein FliK [K02414]
- fliL (QNH15_11150): flagellar protein FliL [K02415]
- fliM (QNH15_11155): flagellar motor switch protein FliM [K02416]
- fliY (QNH15_11160): flagellar motor switch protein FliN [K02417]
- fliP (QNH15_11175): flagellar biosynthesis protein FliP [K02419]
- fliQ (QNH15_11180): flagellar biosynthesis protein FliQ [K02420]
- fliR (QNH15_11185): flagellar biosynthesis protein FliR [K02421]
- fliS (QNH15_21695): flagellar secretion chaperone FliS [K02422]
- motA (QNH15_05320): chemotaxis protein MotA [K02556]
- motB (QNH15_05315): chemotaxis protein MotB [K02557]
- rpoD (QNH15_15535): RNA polymerase primary sigma factor [K03086]
- rpoN (QNH15_21155): RNA polymerase sigma-54 factor [K03092]
